EMBL GEMs Ectothiorhodosinus mongolicus M9: Cell Envelope Biosynthesis
Organism: Ectothiorhodosinus mongolicus M9
104 reactions and 30 genes.
The model file names no subsystems; reactions are grouped by the subsystem or pathway that their identifiers have in BiGG, VMH, KEGG or MetaCyc, so a group may be only a fragment of its pathway.

1. 3-oxoacyl-[acyl-carrier-protein] reductase (n-C4:0), EC 1.1.1.100
   Acetoacetyl-ACP + H+ + Nicotinamide adenine dinucleotide phosphate - reduced <-> (3R)-3-Hydroxyacyl-[acyl-carrier protein] + Nicotinamide adenine dinucleotide phosphate  (cytosol)
   Genes: WP_076754214.1 or WP_076754616.1 or WP_076755284.1 or WP_076756017.1

2. 3-hydroxyacyl-[acyl-carrier-protein] dehydratase (n-C4:0), EC 4.2.1.58
   (3R)-3-Hydroxyacyl-[acyl-carrier protein] -> But-2-enoyl-[acyl-carrier protein] + H2O  (cytosol)
   Genes: WP_076754361.1 or WP_076755981.1

3. Enoyl-[acyl-carrier-protein] reductase (NADH) (n-C4:0), EC 2.3.1.-
   But-2-enoyl-[acyl-carrier protein] + H+ + Nicotinamide adenine dinucleotide - reduced -> Butyryl-ACP (n-C4:0ACP) + Nicotinamide adenine dinucleotide  (cytosol)
   Genes: WP_076754727.1

4. 3-oxoacyl-[acyl-carrier-protein] synthase (n-C6:0), EC 2.3.1.86
   Butyryl-ACP (n-C4:0ACP) + H+ + Malonyl-[acyl-carrier protein] -> 3-Oxohexanoyl-[acyl-carrier protein] + Acyl carrier protein + CO2  (cytosol)
   Genes: WP_076754217.1

5. 3-oxoacyl-[acyl-carrier-protein] reductase (n-C6:0), EC 2.3.1.86
   3-Oxohexanoyl-[acyl-carrier protein] + H+ + Nicotinamide adenine dinucleotide phosphate - reduced <-> (R)-3-Hydroxyhexanoyl-[acyl-carrier protein] + Nicotinamide adenine dinucleotide phosphate  (cytosol)
   Genes: WP_076754214.1 or WP_076754616.1 or WP_076755284.1 or WP_076756017.1

6. 3-hydroxyacyl-[acyl-carrier-protein] dehydratase (n-C6:0), EC 4.2.1.59
   (R)-3-Hydroxyhexanoyl-[acyl-carrier protein] -> H2O + Trans-Hex-2-enoyl-[acyl-carrier protein]  (cytosol)
   Genes: WP_076754361.1 or WP_076755981.1

7. Enoyl-[acyl-carrier-protein] reductase (NADH) (n-C6:0), EC 2.3.1.-
   H+ + Nicotinamide adenine dinucleotide - reduced + Trans-Hex-2-enoyl-[acyl-carrier protein] -> Hexanoyl-ACP (n-C6:0ACP) + Nicotinamide adenine dinucleotide  (cytosol)
   Genes: WP_076754727.1

8. 3-oxoacyl-[acyl-carrier-protein] synthase (n-C8:0), EC 2.3.1.86
   H+ + Hexanoyl-ACP (n-C6:0ACP) + Malonyl-[acyl-carrier protein] -> 3-Oxooctanoyl-[acyl-carrier protein] + Acyl carrier protein + CO2  (cytosol)
   Genes: WP_076754217.1

9. 3-oxoacyl-[acyl-carrier-protein] reductase (n-C8:0), EC 2.3.1.86
   3-Oxooctanoyl-[acyl-carrier protein] + H+ + Nicotinamide adenine dinucleotide phosphate - reduced <-> (R)-3-Hydroxyoctanoyl-[acyl-carrier protein] + Nicotinamide adenine dinucleotide phosphate  (cytosol)
   Genes: WP_076754214.1 or WP_076754616.1 or WP_076755284.1 or WP_076756017.1

10. 3-hydroxyacyl-[acyl-carrier-protein] dehydratase (n-C8:0), EC 4.2.1.59
   (R)-3-Hydroxyoctanoyl-[acyl-carrier protein] -> H2O + Trans-Oct-2-enoyl-[acyl-carrier protein]  (cytosol)
   Genes: WP_076754361.1 or WP_076755981.1

11. Enoyl-[acyl-carrier-protein] reductase (NADH) (n-C8:0), EC 2.3.1.-
   H+ + Nicotinamide adenine dinucleotide - reduced + Trans-Oct-2-enoyl-[acyl-carrier protein] -> Nicotinamide adenine dinucleotide + Octanoyl-ACP (n-C8:0ACP)  (cytosol)
   Genes: WP_076754727.1

12. 3-oxoacyl-[acyl-carrier-protein] synthase (n-C10:0), EC 2.3.1.86
   H+ + Malonyl-[acyl-carrier protein] + Octanoyl-ACP (n-C8:0ACP) -> 3-Oxodecanoyl-[acyl-carrier protein] + Acyl carrier protein + CO2  (cytosol)
   Genes: WP_076754217.1

13. 3-oxoacyl-[acyl-carrier-protein] reductase (n-C10:0), EC 2.3.1.86
   3-Oxodecanoyl-[acyl-carrier protein] + H+ + Nicotinamide adenine dinucleotide phosphate - reduced <-> (R)-3-Hydroxydecanoyl-[acyl-carrier protein] + Nicotinamide adenine dinucleotide phosphate  (cytosol)
   Genes: WP_076754214.1 or WP_076754616.1 or WP_076755284.1 or WP_076756017.1

14. 3-hydroxyacyl-[acyl-carrier-protein] dehydratase (n-C10:0), EC 4.2.1.59
   (R)-3-Hydroxydecanoyl-[acyl-carrier protein] -> H2O + Trans-Dec-2-enoyl-[acyl-carrier protein]  (cytosol)
   Genes: WP_076754361.1 or WP_076755981.1

15. Enoyl-[acyl-carrier-protein] reductase (NADH) (n-C10:0), EC 2.3.1.-
   H+ + Nicotinamide adenine dinucleotide - reduced + Trans-Dec-2-enoyl-[acyl-carrier protein] -> Decanoyl-ACP (n-C10:0ACP) + Nicotinamide adenine dinucleotide  (cytosol)
   Genes: WP_076754727.1

16. 3-oxoacyl-[acyl-carrier-protein] synthase (n-C12:0), EC 2.3.1.86
   Decanoyl-ACP (n-C10:0ACP) + H+ + Malonyl-[acyl-carrier protein] -> 3-Oxododecanoyl-[acyl-carrier protein] + Acyl carrier protein + CO2  (cytosol)
   Genes: WP_076754217.1

17. 3-oxoacyl-[acyl-carrier-protein] reductase (n-C12:0), EC 2.3.1.86
   3-Oxododecanoyl-[acyl-carrier protein] + H+ + Nicotinamide adenine dinucleotide phosphate - reduced <-> (R)-3-Hydroxydodecanoyl-[acyl-carrier protein] + Nicotinamide adenine dinucleotide phosphate  (cytosol)
   Genes: WP_076754214.1 or WP_076754616.1 or WP_076755284.1 or WP_076756017.1

18. 3-hydroxyacyl-[acyl-carrier-protein] dehydratase (n-C12:0), EC 4.2.1.59
   (R)-3-Hydroxydodecanoyl-[acyl-carrier protein] -> H2O + Trans-Dodec-2-enoyl-[acyl-carrier protein]  (cytosol)
   Genes: WP_076754361.1 or WP_076755981.1

19. Enoyl-[acyl-carrier-protein] reductase (NADH) (n-C12:0), EC 2.3.1.-
   H+ + Nicotinamide adenine dinucleotide - reduced + Trans-Dodec-2-enoyl-[acyl-carrier protein] -> Dodecanoyl-ACP (n-C12:0ACP) + Nicotinamide adenine dinucleotide  (cytosol)
   Genes: WP_076754727.1

20. 3-oxoacyl-[acyl-carrier-protein] synthase (n-C14:0), EC 2.3.1.86
   Dodecanoyl-ACP (n-C12:0ACP) + H+ + Malonyl-[acyl-carrier protein] -> 3-Oxotetradecanoyl-[acyl-carrier protein] + Acyl carrier protein + CO2  (cytosol)
   Genes: WP_076754217.1

21. 3-oxoacyl-[acyl-carrier-protein] reductase (n-C14:0), EC 2.3.1.86
   3-Oxotetradecanoyl-[acyl-carrier protein] + H+ + Nicotinamide adenine dinucleotide phosphate - reduced <-> (R)-3-Hydroxytetradecanoyl-[acyl-carrier protein] + Nicotinamide adenine dinucleotide phosphate  (cytosol)
   Genes: WP_076754214.1 or WP_076754616.1 or WP_076755284.1 or WP_076756017.1

22. 3-hydroxyacyl-[acyl-carrier-protein] dehydratase (n-C14:0), EC 4.2.1.59
   (R)-3-Hydroxytetradecanoyl-[acyl-carrier protein] -> H2O + Trans-Tetradec-2-enoyl-[acyl-carrier protein]  (cytosol)
   Genes: WP_076754361.1 or WP_076755981.1

23. Enoyl-[acyl-carrier-protein] reductase (NADH) (n-C14:0), EC 2.3.1.-
   H+ + Nicotinamide adenine dinucleotide - reduced + Trans-Tetradec-2-enoyl-[acyl-carrier protein] -> Myristoyl-ACP (n-C14:0ACP) + Nicotinamide adenine dinucleotide  (cytosol)
   Genes: WP_076754727.1

24. 3-oxoacyl-[acyl-carrier-protein] synthase (n-C16:0), EC 2.3.1.86
   H+ + Malonyl-[acyl-carrier protein] + Myristoyl-ACP (n-C14:0ACP) -> 3-Oxohexadecanoyl-[acyl-carrier protein] + Acyl carrier protein + CO2  (cytosol)
   Genes: WP_076754217.1

25. 3-oxoacyl-[acyl-carrier-protein] reductase (n-C16:0), EC 2.3.1.86
   3-Oxohexadecanoyl-[acyl-carrier protein] + H+ + Nicotinamide adenine dinucleotide phosphate - reduced <-> R-3-hydroxypalmitoyl-[acyl-carrier protein] + Nicotinamide adenine dinucleotide phosphate  (cytosol)
   Genes: WP_076754214.1 or WP_076754616.1 or WP_076755284.1 or WP_076756017.1

26. 3-hydroxyacyl-[acyl-carrier-protein] dehydratase (n-C16:0), EC 4.2.1.59
   R-3-hydroxypalmitoyl-[acyl-carrier protein] -> H2O + Trans-Hexadec-2-enoyl-[acyl-carrier protein]  (cytosol)
   Genes: WP_076754361.1 or WP_076755981.1

27. Enoyl-[acyl-carrier-protein] reductase (NADH) (n-C16:0), EC 1.3.1.9
   H+ + Nicotinamide adenine dinucleotide - reduced + Trans-Hexadec-2-enoyl-[acyl-carrier protein] -> Nicotinamide adenine dinucleotide + Palmitoyl-ACP (n-C16:0ACP)  (cytosol)
   Genes: WP_076754727.1

28. 3-oxoacyl-[acyl-carrier-protein] synthase (n-C18:0), EC 2.3.1.41
   H+ + Malonyl-[acyl-carrier protein] + Palmitoyl-ACP (n-C16:0ACP) -> 3-Oxooctadecanoyl-[acyl-carrier protein] + Acyl carrier protein + CO2  (cytosol)
   Genes: WP_076754217.1

29. 3-oxoacyl-[acyl-carrier-protein] reductase (n-C18:0), EC 1.1.1.100
   3-Oxooctadecanoyl-[acyl-carrier protein] + H+ + Nicotinamide adenine dinucleotide phosphate - reduced <-> (R)-3-Hydroxyoctadecanoyl-[acyl-carrier protein] + Nicotinamide adenine dinucleotide phosphate  (cytosol)
   Genes: WP_076754214.1 or WP_076754616.1 or WP_076755284.1 or WP_076756017.1

30. 3-hydroxyacyl-[acyl-carrier-protein] dehydratase (n-C18:0), EC 4.2.1.61
   (R)-3-Hydroxyoctadecanoyl-[acyl-carrier protein] -> H2O + Trans-octadec-2-enoyl-[acyl-carrier protein]  (cytosol)
   Genes: WP_076754361.1 or WP_076755981.1

31. Enoyl-[acyl-carrier-protein] reductase (NADH) (n-C18:0), EC 1.3.1.9
   H+ + Nicotinamide adenine dinucleotide - reduced + Trans-octadec-2-enoyl-[acyl-carrier protein] -> Nicotinamide adenine dinucleotide + Octadecanoyl-ACP (n-C18:0ACP)  (cytosol)
   Genes: WP_076754727.1

32. Enoyl-[acyl-carrier-protein] reductase (NADPH) (n-C18:0), EC 1.3.1.10
   H+ + Nicotinamide adenine dinucleotide phosphate - reduced + Trans-octadec-2-enoyl-[acyl-carrier protein] -> Nicotinamide adenine dinucleotide phosphate + Octadecanoyl-ACP (n-C18:0ACP)  (cytosol)
   Genes: WP_076754727.1

33. Acyl-[acyl-carrier-protein] synthetase (n-C14:0), EC 6.2.1.20
   Acyl carrier protein + ATP + Tetradecanoate (n-C14:0) -> AMP + Myristoyl-ACP (n-C14:0ACP) + Diphosphate  (cytosol)

34. Acyl-[acyl-carrier-protein] synthetase  (n-C14:1), EC 6.2.1.20
   Acyl carrier protein + ATP + Tetradecenoate (n-C14:1) -> AMP + Diphosphate + Cis-tetradec-7-enoyl-[acyl-carrier protein] (n-C14:1)  (cytosol)

35. 3-oxoacyl-[acyl-carrier-protein] synthase (n-C16:1), EC 2.3.1.41
   H+ + Malonyl-[acyl-carrier protein] + Cis-tetradec-7-enoyl-[acyl-carrier protein] (n-C14:1) -> 3-oxo-cis-palm-9-eoyl-[acyl-carrier protein] + Acyl carrier protein + CO2  (cytosol)
   Genes: WP_076754217.1

36. 3-oxoacyl-[acyl-carrier-protein] reductase (n-C16:1), EC 1.1.1.100
   3-oxo-cis-palm-9-eoyl-[acyl-carrier protein] + H+ + Nicotinamide adenine dinucleotide phosphate - reduced -> (R)-3-hydroxy-cis-palm-9-eoyl-[acyl-carrier protein] + Nicotinamide adenine dinucleotide phosphate  (cytosol)
   Genes: WP_076754214.1 or WP_076754616.1 or WP_076755284.1 or WP_076756017.1

37. 3-hydroxyacyl-[acyl-carrier-protein] dehydratase (n-C16:1), EC 4.2.1.61
   (R)-3-hydroxy-cis-palm-9-eoyl-[acyl-carrier protein] -> H2O + Trans-3-cis-9-palmitoleoyl-[acyl-carrier protein]  (cytosol)
   Genes: WP_076754361.1 or WP_076755981.1

38. Enoyl-[acyl-carrier-protein] reductase (NADH) (n-C16:1), EC 1.3.1.9
   H+ + Nicotinamide adenine dinucleotide - reduced + Trans-3-cis-9-palmitoleoyl-[acyl-carrier protein] -> Cis-hexadec-9-enoyl-[acyl-carrier protein] (n-C16:1) + Nicotinamide adenine dinucleotide  (cytosol)
   Genes: WP_076754727.1

39. 3-oxoacyl-[acyl-carrier-protein] synthase (n-C18:1), EC 2.3.1.179
   H+ + Cis-hexadec-9-enoyl-[acyl-carrier protein] (n-C16:1) + Malonyl-[acyl-carrier protein] -> 3-oxo-cis-vacc-11-enoyl-[acyl-carrier protein] + Acyl carrier protein + CO2  (cytosol)
   Genes: WP_076754217.1

40. 3-oxoacyl-[acyl-carrier-protein] reductase (n-C18:1), EC 1.1.1.100
   3-oxo-cis-vacc-11-enoyl-[acyl-carrier protein] + H+ + Nicotinamide adenine dinucleotide phosphate - reduced -> (R)-3-hydroxy-cis-vacc-11-enoyl-[acyl-carrier protein] + Nicotinamide adenine dinucleotide phosphate  (cytosol)
   Genes: WP_076754214.1 or WP_076754616.1 or WP_076755284.1 or WP_076756017.1

41. 3-hydroxyacyl-[acyl-carrier-protein] dehydratase (n-C18:1), EC 4.2.1.61
   (R)-3-hydroxy-cis-vacc-11-enoyl-[acyl-carrier protein] -> H2O + Trans-3-cis-11-vacceoyl-[acyl-carrier protein]  (cytosol)
   Genes: WP_076754361.1 or WP_076755981.1

42. Enoyl-[acyl-carrier-protein] reductase (NADH) (n-C18:1), EC 1.3.1.9
   H+ + Nicotinamide adenine dinucleotide - reduced + Trans-3-cis-11-vacceoyl-[acyl-carrier protein] -> Nicotinamide adenine dinucleotide + Cis-octadec-11-enoyl-[acyl-carrier protein] (n-C18:1)  (cytosol)
   Genes: WP_076754727.1

43. Enoyl-[acyl-carrier-protein] reductase (NADPH) (n-C18:1), EC 1.3.1.10
   H+ + Nicotinamide adenine dinucleotide phosphate - reduced + Trans-3-cis-11-vacceoyl-[acyl-carrier protein] -> Nicotinamide adenine dinucleotide phosphate + Cis-octadec-11-enoyl-[acyl-carrier protein] (n-C18:1)  (cytosol)
   Genes: WP_076754727.1

44. Acyl-[acyl-carrier-protein] synthetase  (n-C18:0), EC 6.2.1.20
   Acyl carrier protein + ATP + Octadecanoate (n-C18:0) -> AMP + Octadecanoyl-ACP (n-C18:0ACP) + Diphosphate  (cytosol)

45. Acyl-[acyl-carrier-protein] synthetase  (n-C12:0), EC 6.2.1.
   Acyl carrier protein + ATP + Dodecanoate (n-C12:0) -> AMP + Dodecanoyl-ACP (n-C12:0ACP) + Diphosphate  (cytosol)

46. Acyl-[acyl-carrier-protein] synthetase  (n-C8:0), EC 6.2.1.
   Acyl carrier protein + ATP + Octanoate (n-C8:0) -> AMP + Octanoyl-ACP (n-C8:0ACP) + Diphosphate  (cytosol)

47. Enoyl-[acyl-carrier-protein] reductase (NADPH) (n-C16:1), EC 1.3.1.10
   H+ + Nicotinamide adenine dinucleotide phosphate - reduced + Trans-3-cis-9-palmitoleoyl-[acyl-carrier protein] -> Cis-hexadec-9-enoyl-[acyl-carrier protein] (n-C16:1) + Nicotinamide adenine dinucleotide phosphate  (cytosol)
   Genes: WP_076754727.1

48. Enoyl-[acyl-carrier-protein] reductase (NADPH) (n-C16:0), EC 1.3.1.10
   H+ + Nicotinamide adenine dinucleotide phosphate - reduced + Trans-Hexadec-2-enoyl-[acyl-carrier protein] -> Nicotinamide adenine dinucleotide phosphate + Palmitoyl-ACP (n-C16:0ACP)  (cytosol)
   Genes: WP_076754727.1

49. Enoyl-[acyl-carrier-protein] reductase (NADPH) (n-C14:0), EC 2.3.1.86
   H+ + Nicotinamide adenine dinucleotide phosphate - reduced + Trans-Tetradec-2-enoyl-[acyl-carrier protein] -> Myristoyl-ACP (n-C14:0ACP) + Nicotinamide adenine dinucleotide phosphate  (cytosol)
   Genes: WP_076754727.1

50. Enoyl-[acyl-carrier-protein] reductase (NADPH) (n-C12:0), EC 2.3.1.86
   H+ + Nicotinamide adenine dinucleotide phosphate - reduced + Trans-Dodec-2-enoyl-[acyl-carrier protein] -> Dodecanoyl-ACP (n-C12:0ACP) + Nicotinamide adenine dinucleotide phosphate  (cytosol)
   Genes: WP_076754727.1

51. Enoyl-[acyl-carrier-protein] reductase (NADPH) (n-C10:0), EC 2.3.1.86
   H+ + Nicotinamide adenine dinucleotide phosphate - reduced + Trans-Dec-2-enoyl-[acyl-carrier protein] -> Decanoyl-ACP (n-C10:0ACP) + Nicotinamide adenine dinucleotide phosphate  (cytosol)
   Genes: WP_076754727.1

52. Trans-2-decenoyl-ACP isomerase
   Trans-Dec-2-enoyl-[acyl-carrier protein] <-> Cis-dec-3-enoyl-[acyl-carrier protein] (n-C10:1)  (cytosol)
   Genes: WP_076755981.1

53. 3-oxoacyl-[acyl-carrier-protein] synthase (n-C12:1), EC 2.3.1.41
   Cis-dec-3-enoyl-[acyl-carrier protein] (n-C10:1) + H+ + Malonyl-[acyl-carrier protein] -> 3-oxo-cis-dodec-5-enoyl-[acyl-carrier protein] + Acyl carrier protein + CO2  (cytosol)
   Genes: WP_076754217.1

54. 3-oxoacyl-[acyl-carrier-protein] reductase (n-C12:1), EC 1.1.1.100
   3-oxo-cis-dodec-5-enoyl-[acyl-carrier protein] + H+ + Nicotinamide adenine dinucleotide phosphate - reduced -> (R)-3-hydroxy-cis-dodec-5-enoyl-[acyl-carrier protein] + Nicotinamide adenine dinucleotide phosphate  (cytosol)
   Genes: WP_076754214.1 or WP_076754616.1 or WP_076755284.1 or WP_076756017.1

55. 3-hydroxyacyl-[acyl-carrier-protein] dehydratase (n-C12:1), EC 4.2.1.61
   (R)-3-hydroxy-cis-dodec-5-enoyl-[acyl-carrier protein] -> H2O + Trans-3-cis-5-dodecenoyl-[acyl-carrier protein]  (cytosol)
   Genes: WP_076754361.1 or WP_076755981.1

56. Enoyl-[acyl-carrier-protein] reductase (NADH) (n-C12:1), EC 1.3.1.9
   H+ + Nicotinamide adenine dinucleotide - reduced + Trans-3-cis-5-dodecenoyl-[acyl-carrier protein] -> Cis-dodec-5-enoyl-[acyl-carrier protein] (n-C12:1) + Nicotinamide adenine dinucleotide  (cytosol)
   Genes: WP_076754727.1

57. 3-oxoacyl-[acyl-carrier-protein] synthase (n-C14:1), EC 2.3.1.41
   Cis-dodec-5-enoyl-[acyl-carrier protein] (n-C12:1) + H+ + Malonyl-[acyl-carrier protein] -> 3-oxo-cis-myristol-7-eoyl-[acyl-carrier protein] + Acyl carrier protein + CO2  (cytosol)
   Genes: WP_076754217.1

58. 3-oxoacyl-[acyl-carrier-protein] reductase (n-C14:1), EC 1.1.1.100
   3-oxo-cis-myristol-7-eoyl-[acyl-carrier protein] + H+ + Nicotinamide adenine dinucleotide phosphate - reduced -> (R)-3-hydroxy-cis-myristol-7-eoyl-[acyl-carrier protein] + Nicotinamide adenine dinucleotide phosphate  (cytosol)
   Genes: WP_076754214.1 or WP_076754616.1 or WP_076755284.1 or WP_076756017.1

59. 3-hydroxyacyl-[acyl-carrier-protein] dehydratase (n-C14:1), EC 4.2.1.61
   (R)-3-hydroxy-cis-myristol-7-eoyl-[acyl-carrier protein] -> H2O + Trans-3-cis-7-myristoleoyl-[acyl-carrier protein]  (cytosol)
   Genes: WP_076754361.1 or WP_076755981.1

60. Enoyl-[acyl-carrier-protein] reductase (NADH) (n-C14:1), EC 1.3.1.9
   H+ + Nicotinamide adenine dinucleotide - reduced + Trans-3-cis-7-myristoleoyl-[acyl-carrier protein] -> Nicotinamide adenine dinucleotide + Cis-tetradec-7-enoyl-[acyl-carrier protein] (n-C14:1)  (cytosol)
   Genes: WP_076754727.1

61. Enoyl-[acyl-carrier-protein] reductase (NADPH) (n-C14:1), EC 1.3.1.10
   H+ + Nicotinamide adenine dinucleotide phosphate - reduced + Trans-3-cis-7-myristoleoyl-[acyl-carrier protein] -> Nicotinamide adenine dinucleotide phosphate + Cis-tetradec-7-enoyl-[acyl-carrier protein] (n-C14:1)  (cytosol)
   Genes: WP_076754727.1

62. Enoyl-[acyl-carrier-protein] reductase (NADPH) (n-C12:1), EC 1.3.1.10
   H+ + Nicotinamide adenine dinucleotide phosphate - reduced + Trans-3-cis-5-dodecenoyl-[acyl-carrier protein] -> Cis-dodec-5-enoyl-[acyl-carrier protein] (n-C12:1) + Nicotinamide adenine dinucleotide phosphate  (cytosol)
   Genes: WP_076754727.1

63. Enoyl-[acyl-carrier-protein] reductase (NADPH) (n-C8:0), EC 2.3.1.86
   H+ + Nicotinamide adenine dinucleotide phosphate - reduced + Trans-Oct-2-enoyl-[acyl-carrier protein] -> Nicotinamide adenine dinucleotide phosphate + Octanoyl-ACP (n-C8:0ACP)  (cytosol)
   Genes: WP_076754727.1

64. Enoyl-[acyl-carrier-protein] reductase (NADPH) (n-C6:0), EC 2.3.1.86
   H+ + Nicotinamide adenine dinucleotide phosphate - reduced + Trans-Hex-2-enoyl-[acyl-carrier protein] -> Hexanoyl-ACP (n-C6:0ACP) + Nicotinamide adenine dinucleotide phosphate  (cytosol)
   Genes: WP_076754727.1

65. Enoyl-[acyl-carrier-protein] reductase (NADPH) (n-C4:0), EC 2.3.1.86
   But-2-enoyl-[acyl-carrier protein] + H+ + Nicotinamide adenine dinucleotide phosphate - reduced -> Butyryl-ACP (n-C4:0ACP) + Nicotinamide adenine dinucleotide phosphate  (cytosol)
   Genes: WP_076754727.1

66. D-alanine-D-alanine ligase (reversible), EC 6.3.2.4
   2 D-Alanine + ATP <-> ADP + D-Alanyl-D-alanine + H+ + Phosphate  (cytosol)
   Genes: WP_076754948.1

67. UDP-N-acetylmuramoyl-L-alanyl-D-glutamyl-meso-2,6-diaminopimeloyl-D-alanyl-D-alanine synthetase, EC 6.3.2.10
   D-Alanyl-D-alanine + ATP + UDP-N-acetylmuramoyl-L-alanyl-D-gamma-glutamyl-meso-2,6-diaminopimelate -> ADP + H+ + Phosphate + UDP-N-acetylmuramoyl-L-alanyl-D-glutamyl-meso-2,6-diaminopimeloyl-D-alanyl-D-alanine  (cytosol)

68. Phospho-N-acetylmuramoyl-pentapeptide-transferase (meso-2,6-diaminopimelate), EC 2.7.8.13
   Undecaprenyl phosphate + UDP-N-acetylmuramoyl-L-alanyl-D-glutamyl-meso-2,6-diaminopimeloyl-D-alanyl-D-alanine -> Undecaprenyl-diphospho-N-acetylmuramoyl-L-alanyl-D-glutamyl-meso-2,6-diaminopimeloyl-D-alanyl-D-alanine + UMP  (cytosol)
   Genes: WP_076754957.1

69. UDP-N-acetylglucosamine-N-acetylmuramyl-(pentapeptide)pyrophosphoryl-undecaprenol N-acetylglucosamine transferase, EC 2.4.1.227
   UDP-N-acetyl-D-glucosamine + Undecaprenyl-diphospho-N-acetylmuramoyl-L-alanyl-D-glutamyl-meso-2,6-diaminopimeloyl-D-alanyl-D-alanine -> H+ + Undecaprenyl-diphospho-N-acetylmuramoyl-(N-acetylglucosamine)-L-ala-D-glu-meso-2,6-diaminopimeloyl-D-ala-D-ala + UDP  (cytosol)
   Genes: WP_076754953.1

70. Fatty-acid-CoA thioesterase (tetradecanoate), EC 3.1.2.2
   H2O + Tetradecanoyl-CoA (n-C14:0CoA) -> Coenzyme A + H+ + Tetradecanoate (n-C14:0)  (cytosol)

71. Fatty-acid-CoA thioesterase (octadecanoate), EC 3.1.2.2
   H2O + Stearoyl-CoA (n-C18:0CoA) -> Coenzyme A + H+ + Octadecanoate (n-C18:0)  (cytosol)

72. Fatty-acid-CoA thioesterase (octanoate)
   H2O + Octanoyl-CoA (n-C8:0CoA) -> Coenzyme A + H+ + Octanoate (n-C8:0)  (cytosol)

73. Fatty-acid-CoA ligase (tetradecenoate transport via vectoral Co-A coupling)
   ATP [cytosol] + Coenzyme A [cytosol] + H+ [periplasm] + Tetradecenoate (n-C14:1) [periplasm] -> AMP [cytosol] + H+ [cytosol] + Diphosphate [cytosol] + Tetradecenoyl-CoA (n-C14:1CoA) [cytosol]

74. Fatty-acid-CoA thioesterase (tetradecenoate)
   H2O + Tetradecenoyl-CoA (n-C14:1CoA) -> Coenzyme A + H+ + Tetradecenoate (n-C14:1)  (cytosol)

75. Fatty-acid-CoA ligase (hexadecenoate transport via vectoral Co-A coupling)
   ATP [cytosol] + Coenzyme A [cytosol] + H+ [periplasm] + Hexadecenoate (n-C16:1) [periplasm] -> AMP [cytosol] + H+ [cytosol] + Hexadecenoyl-CoA (n-C16:1CoA) [cytosol] + Diphosphate [cytosol]

76. Glucosamine-1-phosphate N-acetyltransferase, EC 2.3.1.157
   Acetyl-CoA + D-Glucosamine 1-phosphate -> N-Acetyl-D-glucosamine 1-phosphate + Coenzyme A + H+  (cytosol)
   Genes: WP_076755293.1 or WP_076755915.1

77. UDP-N-acetylglucosamine diphosphorylase, EC 2.7.7.23
   N-Acetyl-D-glucosamine 1-phosphate + H+ + UTP -> Diphosphate + UDP-N-acetyl-D-glucosamine  (cytosol)
   Genes: WP_076755293.1 or WP_076755915.1

78. UDP-N-acetylglucosamine 1-carboxyvinyltransferase, EC 2.5.1.7
   Phosphoenolpyruvate + UDP-N-acetyl-D-glucosamine -> Phosphate + UDP-N-acetyl-3-O-(1-carboxyvinyl)-D-glucosamine  (cytosol)
   Genes: WP_076754983.1

79. UDP-N-acetylenolpyruvoylglucosamine reductase, EC 1.3.1.98
   H+ + Nicotinamide adenine dinucleotide phosphate - reduced + UDP-N-acetyl-3-O-(1-carboxyvinyl)-D-glucosamine -> Nicotinamide adenine dinucleotide phosphate + UDP-N-acetylmuramate  (cytosol)
   Genes: WP_076754949.1

80. UDP-N-acetylmuramoyl-L-alanine synthetase, EC 6.3.2.8
   L-Alanine + ATP + UDP-N-acetylmuramate -> ADP + H+ + Phosphate + UDP-N-acetylmuramoyl-L-alanine  (cytosol)
   Genes: WP_076754951.1

81. UDP-N-acetylmuramoyl-L-alanyl-D-glutamate synthetase, EC 6.3.2.9
   ATP + D-Glutamate + UDP-N-acetylmuramoyl-L-alanine -> ADP + H+ + Phosphate + UDP-N-acetylmuramoyl-L-alanyl-D-glutamate  (cytosol)
   Genes: WP_076754956.1

82. UDP-N-acetylmuramoyl-L-alanyl-D-glutamyl-meso-2,6-diaminopimelate synthetase, EC 6.3.2.13
   Meso-2,6-Diaminoheptanedioate + ATP + UDP-N-acetylmuramoyl-L-alanyl-D-glutamate -> ADP + H+ + Phosphate + UDP-N-acetylmuramoyl-L-alanyl-D-gamma-glutamyl-meso-2,6-diaminopimelate  (cytosol)
   Genes: WP_076754959.1

83. Alpha-D-glucose cytidylyltransferase, EC 2.7.7.33
   CTP + D-Glucose 1-phosphate + H+ <-> Diphosphate + CDP-glucose  (cytosol)

84. CDP glucose 4 6 dehydratase, EC 4.2.1.45
   CDP-glucose -> H2O + CDP-4-dehydro-6-deoxy-D-glucose  (cytosol)

85. CDP 4 dehydro 6 deoxyglucose reductase
   H+ + Nicotinamide adenine dinucleotide - reduced + CDP-4-dehydro-6-deoxy-D-glucose -> H2O + Nicotinamide adenine dinucleotide + CDP-4-dehydro-3-6-dideoxy-D-glucose  (cytosol)

86. CDP abequose synthase
   H+ + Nicotinamide adenine dinucleotide - reduced + CDP-4-dehydro-3-6-dideoxy-D-glucose -> Nicotinamide adenine dinucleotide + CDP-abequose  (cytosol)

87. Abequosyl transferase
   CDP-abequose + Undecaprenyl diphosphate galactose-rhamnose-mannose -> CDP + H+ + Undecaprenyl diphosphate galactose-rhamnose-mannose-abequose  (cytosol)

88. O-antigen Acetyl-Transferase
   Acetyl-CoA + Undecaprenyl diphosphate galactose-rhamnose-mannose-abequose -> Coenzyme A + Undecaprenyl diphosphate galactose-rhamnose-mannose-abequose-acetyl  (cytosol)

89. Glucose-1-phosphate thymidylyltransferase, EC 2.7.7.24
   DTTP + D-Glucose 1-phosphate + H+ -> DTDPglucose + Diphosphate  (cytosol)
   Genes: WP_076755268.1

90. DTDPglucose 4,6-dehydratase, EC 4.2.1.46
   DTDPglucose -> DTDP-4-dehydro-6-deoxy-D-glucose + H2O  (cytosol)
   Genes: WP_076755264.1 or WP_076755270.1 or WP_076755298.1

91. DTDP-4-dehydrorhamnose 3,5-epimerase, EC 5.1.3.13
   DTDP-4-dehydro-6-deoxy-D-glucose -> DTDP-4-dehydro-6-deoxy-L-mannose  (cytosol)

92. DTDP-4-dehydrorhamnose reductase, EC 1.1.1.133
   DTDP-4-dehydro-6-deoxy-L-mannose + H+ + Nicotinamide adenine dinucleotide phosphate - reduced -> DTDP-L-rhamnose + Nicotinamide adenine dinucleotide phosphate  (cytosol)

93. Rhamnosyl transferase
   DTDP-L-rhamnose + Undecaprenyl diphosphate galactose -> DTDP + H+ + Undecaprenyl diphosphate galactose-rhamnose  (cytosol)

94. Mannosyl transferase
   GDP-D-mannose + Undecaprenyl diphosphate galactose-rhamnose -> GDP + H+ + Undecaprenyl diphosphate galactose-rhamnose-mannose  (cytosol)

95. UTP-glucose-1-phosphate uridylyltransferase (irreversible), EC 2.7.7.9
   D-Glucose 1-phosphate + H+ + UTP -> Diphosphate + UDPglucose  (cytosol)
   Genes: WP_076753922.1

96. UDPglucose 6-dehydrogenase, EC 1.1.1.22
   H2O + 2 Nicotinamide adenine dinucleotide + UDPglucose -> 3 H+ + 2 Nicotinamide adenine dinucleotide - reduced + UDP-D-glucuronate  (cytosol)
   Genes: WP_076755752.1

97. Glutamine-fructose-6-phosphate transaminase, EC 2.6.1.16
   D-Fructose 6-phosphate + L-Glutamine -> D-Glucosamine 6-phosphate + L-Glutamate  (cytosol)
   Genes: WP_076755413.1

98. Phosphoglucosamine mutase, EC 5.4.2.10
   D-Glucosamine 1-phosphate <-> D-Glucosamine 6-phosphate  (cytosol)
   Genes: WP_076754677.1

99. Mannose-1-phosphate guanylyltransferase (GDP), EC 2.7.7.22
   GDP + H+ + D-Mannose 1-phosphate -> GDP-D-mannose + Phosphate  (cytosol)
   Genes: WP_076755047.1 or WP_076755293.1 or WP_084178681.1

100. GDP-mannose mannosyl hydrolase
   GDP-D-mannose + H2O -> GDP + H+ + D-Mannose  (cytosol)

101. Myo-inositol 1-phosphatase, EC 3.1.3.25
   H2O + 1D-myo-Inositol 1-phosphate -> Myo-Inositol + Phosphate  (cytosol)
   Genes: WP_076756221.1

102. Undecaprenyl-diphosphatase
   H2O + Undecaprenyl diphosphate -> H+ + Phosphate + Undecaprenyl phosphate  (cytosol)
   Genes: WP_076754846.1

103. Undecaprenol-phosphate galactosephosphotransferase
   2 H+ + Undecaprenyl phosphate + UDPgalactose -> UMP + Undecaprenyl diphosphate galactose  (cytosol)

104. Undecaprenyl-diphosphatase (periplasm)
   H2O + Undecaprenyl diphosphate -> H+ + Phosphate + Undecaprenyl phosphate  (extracellular space)
   Genes: WP_076754846.1